Yersinia pestis 20

Carbohydrate-active enzymes of this genome, by CAZy family (locus or protein name [GenBank protein]).
Taxonomy ID: 632
Lineage: cellular organisms; Bacteria; Pseudomonadati; Pseudomonadota; Gammaproteobacteria; Enterobacterales; Yersiniaceae; Yersinia; Yersinia pseudotuberculosis complex
Glycoside Hydrolases (GH) in 38 proteins; GlycosylTransferases (GT) in 34 proteins; Polysaccharide Lyases (PL) in 7 proteins; Carbohydrate Esterases (CE) in 6 proteins; Auxiliary Activitys (AA) in 1 proteins; Carbohydrate-Binding Modules (CBM) in 9 proteins

GH1 (1): LDH65_14360 [UUD85534.1]
GH2 (1): LDH65_08780 [UUD88224.1]
GH3 (3): LDH65_06295 [UUD87783.1]; LDH65_17615 [UUD86105.1]; LDH65_08595 (NagZ) [UUD88193.1]
GH4 (1): LDH65_19840 [UUD86503.1]
GH5 (1): LDH65_16735 [UUD85947.1]
GH13 (2): LDH65_00085 [UUD86700.1]; LDH65_02615 (TreC) [UUD87130.1]
GH23 (4): LDH65_18450 (SltY) [UUD86253.1]; LDH65_16520 (MltC) [UUD85911.1]; LDH65_06990 (MltF) [UUD87906.1]; LDH65_12685 [UUD85228.1]
GH23+CBM50+CBM50 (1): LDH65_15270 (MltD) [UUD85694.1]
GH24 (1): LDH65_11015 [UUD84934.1]
GH31 (1): LDH65_15960 [UUD85812.1]
GH36 (1): LDH65_12740 [UUD85239.1]
GH42 (1): LDH65_15980 [UUD85816.1]
GH53 (1): LDH65_15985 [UUD85817.1]
GH73 (1): LDH65_09535 (FlgJ) [UUD88359.1]
GH77 (1): LDH65_20040 (MalQ) [UUD86541.1]
GH94 (1): LDH65_17645 [UUD86111.1]
GH102 (1): LDH65_15570 (MltA) [UUD85746.1]
GH103 (2): LDH65_10930 [UUD84919.1]; LDH65_05880 (MltB) [UUD87706.1]
GH105 (1): LDH65_15920 [UUD85804.1]
GH130 (1): LDH65_08310 [UUD88139.1]
GH154 (1): LDH65_15935 [UUD85807.1]
GH192 (1): LDH65_17655 [UUD86113.1]
GHnc (5): LDH65_16580 [UUD85920.1]; LDH65_13275 [UUD85337.1]; LDH65_13290 [UUD85340.1]; LDH65_16605 [UUD85924.1]; LDH65_08540 (MltG) [UUD88183.1]
GT1 (1): LDH65_10450 [UUD88505.1]
GT2 (7): LDH65_10290 (PgaC) [UUD88477.1]; LDH65_12600 (ArnC) [UUD85214.1]; LDH65_20380 [UUD86599.1]; LDH65_10440 [UUD88503.1]; LDH65_19750 [UUD86485.1]; LDH65_05145 [UUD87578.1]; LDH65_05110 [UUD87573.1]
GT4 (2): LDH65_05115 [UUD87574.1]; LDH65_05125 [UUD87575.1]
GT5 (1): LDH65_00795 (GlgA) [UUD86821.1]
GT9 (4): LDH65_18620 (RfaQ) [UUD86281.1]; LDH65_19755 [UUD86486.1]; LDH65_20370 (RfaC) [UUD86598.1]; LDH65_20365 (RfaF) [UUD86597.1]
GT19 (1): LDH65_15405 (LpxB) [UUD85713.1]
GT25 (1): LDH65_13750 [UUD85422.1]
GT26 (1): LDH65_01215 (RffM) [UUD86890.1]
GT28 (1): LDH65_17925 (MurG) [UUD86160.1]
GT30 (1): LDH65_20375 (WaaA) [UUD88710.1]
GT35 (1): LDH65_00800 (GlgP) [UUD86822.1]
GT41 (1): LDH65_04460 [UUD87453.1]
GT51 (4): LDH65_19950 (MrcA) [UUD86523.1]; LDH65_07820 [UUD88051.1]; LDH65_03660 (MrcB) [UUD87317.1]; LDH65_02410 (MtgA) [UUD87091.1]
GT56 (1): LDH65_01205 [UUD86888.1]
GT60 (1): LDH65_05905 [UUD87711.1]
GT83 (1): LDH65_12585 (ArnT) [UUD85211.1]
GT108 (1): LDH65_08315 [UUD88140.1]
GT119 (2): LDH65_07670 (MrdB) [UUD88024.1]; LDH65_17930 (FtsW) [UUD86161.1]
GT120 (1): LDH65_01210 (WzyE) [UUD86889.1]
GT121 (1): LDH65_18615 [UUD86280.1]
PL2 (2): LDH65_00510 [UUD86770.1]; LDH65_09120 [UUD88284.1]
PL8 (1): LDH65_15845 [UUD85791.1]
PL17 (1): LDH65_03255 [UUD87244.1]
PL22 (1): LDH65_09070 (OgL) [UUD88274.1]
PL38 (2): LDH65_03285 [UUD87250.1]; LDH65_03260 [UUD87245.1]
CE4 (1): LDH65_07440 [UUD88571.1]
CE4+GH153 (1): LDH65_10285 (PgaB) [UUD88476.1]
CE8 (1): LDH65_18585 [UUD86275.1]
CE9 (2): LDH65_15910 (NagA) [UUD85802.1]; LDH65_07530 (NagA) [UUD88003.1]
CE11 (1): LDH65_17895 (LpxC) [UUD88679.1]
AA10 (1): LDH65_04555 [UUD87472.1]
CBM12 (1): LDH65_19145 [UUD86375.1]
CBM32 (1): LDH65_00515 [UUD86771.1]
CBM34+GH13 (1): LDH65_04665 (MalZ) [UUD87492.1]
CBM48+GH13 (2): LDH65_00785 (GlgX) [UUD86819.1]; LDH65_00780 (GlgB) [UUD86818.1]
CBM50 (2): LDH65_10825 (MepM) [UUD84900.1]; LDH65_03865 (NlpD) [UUD87353.1]
CBM50+CBM50 (1): LDH65_18840 (AmiB) [UUD86322.1]